Heme O biosynthesis in Winogradskyella jejuensis

Class: Porphyrin-containing compound metabolism. Proteins placed by automatic annotation (unreviewed entries).

Sub-pathway: heme O from protoheme
Step 1 of 1: heme o synthase (EC 2.5.1.141). Genes: ctaB (SAMN05444148_0718, A0A1M5LU94)
  heme b + (2E,6E)-farnesyl diphosphate + H2O = Fe(II)-heme o + diphosphate [RHEA:28070]
